Pathway: Non-homologous end-joining - Pendulispora rubella
KEGG pathway prue03450
Organism: Pendulispora rubella (Prokaryotes > Bacteria > Myxococcota > Pendulispora)
Projected from a reference pathway through KEGG orthologs, so not all of it need apply to this organism.
Class: Genetic Information Processing > Replication and repair

[Genes]
- LVJ94_23710: Ku protein [K10979]
- LVJ94_37560: Ku protein [K10979]
- ligD (LVJ94_23715): (GenBank) DNA ligase
- LVJ94_34640: hypothetical protein [K01971; EC 6.5.1.1]
- ligD (LVJ94_37550): (GenBank) DNA ligase
